# Vesicle trafficking > post-Golgi trafficking > target membrane fusion > membrane fusion complexes > Qa-type SNARE components > SYP1-group component

Organism: Aquilegia oxysepala
Source: MapMan bin assignment (PLAZA 5.0)

Genes assigned to this bin (7):
Aqoxy4G01978 Aqoxy1G02753 Aqoxy6G01140 Aqoxy6G01116 Aqoxy1G00562 Aqoxy2G00624 Aqoxy1G00637

Identifier: 22.3.5.1.1.1
Parent bin: Vesicle trafficking > post-Golgi trafficking > target membrane fusion > membrane fusion complexes > Qa-type SNARE components
